# Nme1
Organism: Mus musculus (translated from human by orthology)
Evidence: text mining, prediction, high-throughput screens or automatic expansion of pathway diagrams; not curated as such by hand
Identifier: P15532
Protein name: Nucleoside diphosphate kinase A

Text-mined or predicted regulation:
Gtf3a (Transcription factor IIIA) induces transcription of Nme1 [ExTRI; PMID 16440314]
Transcription factors without a cited paper, each regulates transcription of Nme1: Cebpa, Fos, Gata2, Hnf4a, Stat1 [PAZAR, DoRothEA confidence D]; Ctcf [ENCODE-proximal, PAZAR, DoRothEA confidence D]; Egr1, Gabpa, Rad21, Sin3a [ENCODE-proximal]; Ep300, Nanog, Six5 [ENCODE-distal]; Ets1, Myb, Nfic [RegNetwork, TRED, DoRothEA confidence D]; Max [ENCODE-distal, ENCODE-proximal]
Phosphorylation at Ser122 by Prkaa1 [RLIMS-P; PMID 16847342, 17135357]